Selenocysteinyl-tRNA(Sec) biosynthesis in Corynebacterium genitalium ATCC 33030

Class: Aminoacyl-tRNA biosynthesis. Proteins placed by automatic annotation (unreviewed entries).

Sub-pathway: L-seryl-tRNA(Sec) from L-serine and tRNA(Sec)
Step 1 of 1: serine--tRNA ligase (EC 6.1.1.11). Genes: serS (HMPREF0291_10689, D7W9F1)
  tRNA(Sec) + L-serine + ATP = L-seryl-tRNA(Sec) + AMP + diphosphate + H(+) [RHEA:42580]
  tRNA(Ser) + L-serine + ATP = L-seryl-tRNA(Ser) + AMP + diphosphate + H(+) [RHEA:12292]
